One subsystem of Path2Models BMID000000140432, a genome-scale metabolic model of Geobacillus kaustophilus (strain HTA426): 2 reactions and 10 genes.
The model assigns no subsystems; reactions are grouped by the KEGG pathway of their KEGG reaction, so a group may be only a fragment of its pathway. Arrows are two-way because the pipeline did not curate directions.

1. acetaldehyde:NAD+ oxidoreductase (CoA-acetylating), EC 1.2.1.10
   H(+) + NADH(2-) + acetyl-CoA(4-) <=> CoA + acetaldehyde + NAD(+)  (intracellular)
   Genes: MetaCyc_GJO7_233_MONOMER or MetaCyc_GJO7_425_MONOMER or MetaCyc_GJO7_804_MONOMER or MetaCyc_GJO7_1487_MONOMER or MetaCyc_GJO7_1502_MONOMER or MetaCyc_GJO7_2007_MONOMER or MetaCyc_GJO7_2054_MONOMER or MetaCyc_GJO7_2088_MONOMER or MetaCyc_GJO7_2125_MONOMER

2. R03966, EC 5.3.2.-, 5.3.2.6
   (3E)-2-oxohex-3-enedioate <=> (3E)-2-oxohex-3-enedioate  (intracellular)
   Genes: GK3409

Subsystem: Dioxin degradation